AGORA2 Lactobacillus casei ERR2221325: genome-scale metabolic model of Lactobacillus casei ERR2221325 (version 2.01)
AGORA2 reconstructs the metabolism of human-associated microbes: drafts from KBase/ModelSEED refined with the DEMETER pipeline (Heinken et al. 2023, PMID 36658342).

The model has 1125 reactions, 1000 metabolites and 737 genes. Metabolites by compartment: cytoplasm 853, extracellular 147.
Reactions are grouped by the subsystem they have in other AGORA2 strains.

Subsystems (reactions, genes):
- Exchange/demand reaction: 162, 116
- Transport, extracellular: 157, 166
- Glycerophospholipid metabolism: 112, 20
- Fatty acid synthesis: 103, 7
- Nucleotide interconversion: 55, 27
- Cell wall biosynthesis: 49, 26
- Glycolysis/gluconeogenesis: 31, 42
- Pyrimidine synthesis: 23, 14
- Pentose phosphate pathway: 22, 37
- Valine, leucine, and isoleucine metabolism: 19, 10
- Starch and sucrose metabolism: 19, 17
- Ubiquinone and other terpenoid-quinone biosynthesis: 18, 1
- Pyruvate metabolism: 18, 25
- Peptide metabolism: 18, 3
- Methionine and cysteine metabolism: 15, 15
- Glycine, serine, alanine, and threonine metabolism: 14, 13
- Folate metabolism: 13, 7
- Galactose metabolism: 12, 12
- Purine synthesis: 11, 13
- Histidine metabolism: 11, 13
- Vitamin B12 metabolism: 10, 1
- Aminosugar metabolism: 10, 10
- Fructose and mannose metabolism: 10, 29
- Inositol phosphate metabolism: 9, 6
- Purine catabolism: 9, 8
- Arginine and proline metabolism: 9, 12
- Fatty acid oxidation: 9, 5
- Thiamine metabolism: 9, 7
- Phenylalanine metabolism: 9, 6
- Citric acid cycle: 9, 7
- NAD metabolism: 9, 7
- CoA synthesis: 8, 6
- Alanine and aspartate metabolism: 8, 8
- Plant polysaccharide degradation: 8, 15
- Tryptophan metabolism: 7, 8
- Lysine metabolism: 7, 5
- Terpenoid backbone biosynthesis: 6, 4
- Pyrimidine catabolism: 6, 5
- Heme synthesis: 6, 1
- Glyoxylate and dicarboxylate metabolism: 6, 5
- Vitamin B6 metabolism: 5, 4
- Pentose and glucuronate interconversions: 5, 4
- Cholesterol metabolism: 5, 5
- Squalene and cholesterol synthesis: 5, 5
- Glutamate metabolism: 5, 5
- Propanoate metabolism: 4, 5
- Urea cycle: 4, 3
- Nucleotide salvage pathway: 4, 4
- Glutathione metabolism: 4, 4
- Respiration: 4, 13
- Vitamin B2 metabolism: 4, 4
- Butanoate metabolism: 3, 3
- Tetrahydrobiopterin metabolism: 3, 1
- Benzoate degradation: 2, 3
- Aminobenzoate degradation: 2, 0
- Nucleotide sugar metabolism: 2, 5
- tRNA Charging: 2, 1
- Lipopolysaccharide biosynthesis: 2, 3
- ROS detoxification: 2, 3
- Methane metabolism: 1, 2
- Ascorbate and aldarate metabolism: 1, 1
- Biotin metabolism: 1, 2
- Miscellaneous: 1, 2
- Biosynthesis of siderophore group nonribosomal peptides: 1, 1
- Unassigned: 1, 3
- Oxidative phosphorylation: 1, 2
- Lipoate metabolism: 1, 1
- Others: 1, 1
- Sulfur metabolism: 1, 2
- Tyrosine metabolism: 1, 6
- Reactions with no subsystem: 1, 0